One subsystem of 2259134.3 (emmamglass/PATHGENN), a genome-scale metabolic model of Sutterella megalosphaeroides: 6 reactions and 1 gene.
The model file names no subsystems; reactions are grouped by the subsystem or pathway that their identifiers have in BiGG, VMH, KEGG or MetaCyc, so a group may be only a fragment of its pathway.
The model names genes by KEGG entries, such as rav:AAT18_02535. These are probably homologs, not this organism's own genes.

1. Enoyl-Coa Hydratase (C8:0), EC 4.2.1.17, 4.2.1.74
   (S)-Hydroxyoctanoyl-CoA <=> H2O + (2E)-Octenoyl-CoA  (cytosol)
   Genes: rav:AAT18_02535

2. Enoyl-Coa Hydratase (C6:0), EC 4.2.1.-, 4.2.1.17, 4.2.1.74
   (S)-Hydroxyhexanoyl-CoA <=> H2O + (2E)-Hexenoyl-CoA  (cytosol)
   Genes: rav:AAT18_02535

3. Enoyl-Coa Hydratase (C14:0), EC 4.2.1.17, 4.2.1.74
   (S)-3-Hydroxytetradecanoyl-CoA <=> H2O + (2E)-Tetradecenoyl-CoA  (cytosol)
   Genes: rav:AAT18_02535

4. Enoyl-Coa Hydratase (C12:0), EC 4.2.1.17, 4.2.1.74
   (S)-3-Hydroxydodecanoyl-CoA <=> H2O + (2E)-Dodecenoyl-CoA  (cytosol)
   Genes: rav:AAT18_02535

5. Enoyl-Coa Hydratase (C10:0), EC 4.2.1.17, 4.2.1.74
   (S)-Hydroxydecanoyl-CoA <=> H2O + (2E)-Decenoyl-CoA  (cytosol)
   Genes: rav:AAT18_02535

6. Enoyl-Coa Hydratase (C16:0), EC 4.2.1.17, 4.2.1.74
   (S)-3-Hydroxyhexadecanoyl-CoA <=> H2O + (2E)-Hexadecenoyl-CoA  (cytosol)
   Genes: rav:AAT18_02535

Subsystem: Fatty acid elongation